Organism: Solanum tuberosum
Source: MapMan bin assignment (Mercator4 v7, UniTato)

Genes assigned to this bin (6):
Soltu.DM.01G038570, Soltu.DM.01G038580, Soltu.DM.04G033770, Soltu.DM.04G025890, Soltu.DM.11G008240, Soltu.DM.04G033760

MapMan bin: Cell wall organisation > hemicellulose > xylan > biosynthesis > glucuronosyltransferase activities > glucuronosyltransferase *(GUX)
Identifier: 21.2.2.1.2.1
Parent bin: Cell wall organisation > hemicellulose > xylan > biosynthesis > glucuronosyltransferase activities
